Tricarboxylic acid cycle in Paenibacillus lutimineralis

Class: Carbohydrate metabolism. Proteins placed by automatic annotation (unreviewed entries).

Sub-pathway: oxaloacetate from (S)-malate (quinone route)
Step 1 of 1: malate dehydrogenase (quinone) (EC 1.1.5.4). Genes: mqo (EI981_27800, A0A3S9V5K9)
  (S)-malate + a quinone = a quinol + oxaloacetate [RHEA:46012]

Sub-pathway: isocitrate from oxaloacetate
Step 1 of 2: citrate synthase (unknown stereospecificity) (EC 2.3.3.16); citrate (Si)-synthase (EC 2.3.3.1). Genes: EI981_19925 (A0A3Q9ID59)
  oxaloacetate + acetyl-CoA + H2O = citrate + CoA + H(+) [RHEA:16845]
Step 2 of 2: aconitate hydratase (EC 4.2.1.3). Genes: acnA (EI981_03725, A0A3S9UTN8)
  citrate = D-threo-isocitrate [RHEA:10336]

Sub-pathway: succinate from succinyl-CoA (ligase route)
Step 1 of 1: succinate--CoA ligase (ADP-forming) (EC 6.2.1.5); succinate--CoA ligase (GDP-forming) (EC 6.2.1.4). Genes: sucD (EI981_17890, A0A3Q9IAC7), sucC (EI981_17895, A0A3S9V1C6)
  succinate + ATP + CoA = succinyl-CoA + ADP + phosphate [RHEA:17661]
  GTP + succinate + CoA = succinyl-CoA + GDP + phosphate [RHEA:22120]
